One subsystem of EMBL GEMs Thermacetogenium phaeum DSM 12270, a genome-scale metabolic model of Thermacetogenium phaeum DSM 12270: 4 reactions and 4 genes.
The model file names no subsystems; reactions are grouped by the subsystem or pathway that their identifiers have in BiGG, VMH, KEGG or MetaCyc, so a group may be only a fragment of its pathway.

reaction | equation | compartment | EC | gene rule | PMID
Malic enzyme (NAD) | L-Malate + NAD+ -> CO2 + NADH + Pyruvate | cytosol | 1.1.1.39 | WP_015050421.1 or WP_015051785.1 | -
Malic enzyme (NADP) | L-Malate + NADP+ -> CO2 + NADPH + Pyruvate | cytosol | 1.1.1.40 | WP_015050421.1 or WP_015051785.1 | -
Inorganic diphosphatase | H2O + Diphosphate -> H+ + 2 Phosphate | cytosol | 3.6.1.1 | WP_015050580.1 or WP_081578690.1 | -
Inorganic triphosphatase | H2O + Inorganic triphosphate -> H+ + Phosphate + Diphosphate | cytosol | 3.6.1.25 | WP_015050580.1 or WP_081578690.1 | -

Subsystem: Anaplerotic Reactions